FAD biosynthesis in Mycolicibacterium vaccae ATCC 25954

Class: Cofactor biosynthesis. Proteins placed by automatic annotation (unreviewed entries).

Sub-pathway: FAD from FMN
Step 1 of 1: FAD synthase (EC 2.7.7.2); riboflavin kinase (EC 2.7.1.26). Genes: MVAC_22400 (K0V589)
  FMN + ATP + H(+) = FAD + diphosphate [RHEA:17237]
  riboflavin + ATP = FMN + ADP + H(+) [RHEA:14357]
